Reactions with no subsystem in Gudongella oleilytica (part 1 of 2)
Subsystem of Gudongella_oleilytica_strain_W6 (FreilichLab/Supplementary_methanogenesis), a genome-scale metabolic model of Gudongella oleilytica. It holds 316 reactions and 91 genes.

1. Lysophospholipase L2 (2-acylglycerophosphotidate, n-C18:1), EC 3.1.1.5
   H2O + 2-octadec-11-enoyl-sn-glycerol 3-phosphate <-> octadecenoate + Glycerol-3-phosphate + H+  (cytosol_0)
   Genes: fig_6666666_941699_peg_1007

2. Lysophospholipase L1 (2-acylglycerophosphotidate, n-C18:0) (periplasm), EC 3.1.1.5
   H2O + 1-octadecanoyl-sn-glycerol 3-phosphate <-> Glycerol-3-phosphate + ocdca + H+  (cytosol_0)
   Genes: fig_6666666_941699_peg_1007

3. Lysophospholipase L1 (2-acylglycerophosphotidate, n-C14:0) (periplasm), EC 3.1.1.5
   1-tetradecanoyl-sn-glycerol 3-phosphate + H2O <-> Glycerol-3-phosphate + Myristic acid + H+  (cytosol_0)
   Genes: fig_6666666_941699_peg_1007

4. Phosphatidylglycerol synthase (n-C18:0), EC 2.7.8.5
   CDP-1,2-dioctadecanoylglycerol + Glycerol-3-phosphate <-> CMP + Phosphatidylglycerophosphate dioctadecanoyl  (cytosol_0)
   Genes: fig_6666666_941699_peg_1160 or fig_6666666_941699_peg_1425

5. phosphatidylglycerol phosphate phosphatase (n-C18:0), EC 3.1.3.27
   H2O + Phosphatidylglycerophosphate dioctadecanoyl -> Phosphatidylglycerol dioctadecanoyl + Phosphate + H+  (cytosol_0)

6. GramPositiveBiomass auto biomass
   0.00793966 Tetrahydrofolate [cytosol_0] + 0.193398 L-Arginine [cytosol_0] + 0.00793966 Cu2+ [cytosol_0] + 0.00180606 glycerol teichoic acid (n=45), linked, glucose substituted [cytosol_0] + 0.00858713 Diisoheptadecanoylphosphatidylethanolamine [cytosol_0] + 0.00858713 Anteisoheptadecanoylcardiolipin (B. subtilis) [cytosol_0] + 0.00793966 5-Methyltetrahydrofolate [cytosol_0] + 0.261005 L-Glutamine [cytosol_0] + 0.00858713 Stearoylcardiolipin (B. subtilis) [cytosol_0] + 0.00793966 FAD [cytosol_0] + 0.00793966 Putrescine [cytosol_0] + 0.113498 L-Methionine [cytosol_0] + 0.00793966 Co2+ [cytosol_0] + 0.00180606 Stearoyllipoteichoic acid (n=24), linked, glucose substituted [cytosol_0] + 0.00793966 TPP [cytosol_0] + 0.00793966 Ubiquinone-8 [cytosol_0] + 0.161028 L-Proline [cytosol_0] + 0.216753 L-Serine [cytosol_0] + 0.00793966 Ca2+ [cytosol_0] + 0.00180606 Stearoyllipoteichoic acid (n=24), linked, unsubstituted [cytosol_0] + 0.0134367 dGTP [cytosol_0] + 0.186842 L-Threonine [cytosol_0] + 0.00793966 Pyridoxal phosphate [cytosol_0] + 0.11104 L-Tyrosine [cytosol_0] + 0.00180606 Bactoprenyl diphosphate [cytosol_0] + 0.00793966 10-Formyltetrahydrofolate [cytosol_0] + 0.00793966 2-Demethylmenaquinone 8 [cytosol_0] + 0.00180606 glycerol teichoic acid (n=45), linked, D-ala substituted [cytosol_0] + 0.323695 L-Lysine [cytosol_0] + 0.00180606 Anteisoheptadecanoyllipoteichoic acid (n=24), linked, D-alanine substituted [cytosol_0] + 0.00793966 Menaquinone 8 [cytosol_0] + 0.261005 L-Glutamate [cytosol_0] + 0.00858713 phosphatidylethanolamine dioctadecanoyl [cytosol_0] + 0.0282247 UTP [cytosol_0] + 0.176189 L-Phenylalanine [cytosol_0] + 0.00180606 Anteisoheptadecanoyllipoteichoic acid (n=24), linked, glucose substituted [cytosol_0] + 0.0134367 dCTP [cytosol_0] + 0.0819482 L-Histidine [cytosol_0] + 0.00793966 Heme [cytosol_0] + 0.00858713 Isoheptadecanoylcardiolipin (B. subtilis) [cytosol_0] + 0.00180606 Isoheptadecanoyllipoteichoic acid (n=24), linked, glucose substituted [cytosol_0] + 0.00793966 Calomide [cytosol_0] + 0.00793966 Spermidine [cytosol_0] + 0.00180606 tcam [cytosol_0] + 41.2914 ATP [cytosol_0] + 0.00793966 Fe2+ [cytosol_0] + 0.00793966 CoA [cytosol_0] + 0.00793966 Sulfate [cytosol_0] + 0.00858713 Phosphatidylglycerol dioctadecanoyl [cytosol_0] + 0.00180606 Stearoyllipoteichoic acid (n=24), linked, D-alanine substituted [cytosol_0] + 0.00793966 GSH [cytosol_0] + CO2 [cytosol_0] + 0.00793966 Siroheme [cytosol_0] + 0.00858713 Diisoheptadecanoylphosphatidylglycerol [cytosol_0] + 0.00180606 Stearoyllipoteichoic acid (n=24), linked, N-acetyl-D-glucosamine [cytosol_0] + 0.00793966 Cl- [cytosol_0] + 0.148326 L-Asparagine [cytosol_0] + 0.00793966 Mn2+ [cytosol_0] + 0.0424026 GTP [cytosol_0] + 0.270429 L-Isoleucine [cytosol_0] + 41.257 H+ [cytosol_0] + 0.00793966 NAD [cytosol_0] + 0.00180606 Peptidoglycan polymer (n subunits) [cytosol_0] + 0.00180606 Isoheptadecanoyllipoteichoic acid (n=24), linked, N-acetyl-D-glucosamine [cytosol_0] + 0.0134367 dATP [cytosol_0] + 0.00793966 S-Adenosyl-L-methionine [cytosol_0] + 0.00793966 fe3 [cytosol_0] + 0.34746 L-Leucine [cytosol_0] + 0.00180606 Anteisoheptadecanoyllipoteichoic acid (n=24), linked, N-acetyl-D-glucosamine [cytosol_0] + 0.00180606 glycerol teichoic acid (n=45), linked, unsubstituted [cytosol_0] + 0.056954 L-Cysteine [cytosol_0] + 0.00180606 Anteisoheptadecanoyllipoteichoic acid (n=24), linked, unsubstituted [cytosol_0] + 0.00180606 Isoheptadecanoyllipoteichoic acid (n=24), linked, D-alanine substituted [cytosol_0] + 0.00858713 Dianteisoheptadecanoylphosphatidylglycerol [cytosol_0] + 0.307716 L-Valine [cytosol_0] + 0.00793966 K+ [cytosol_0] + 0.409331 Glycine [cytosol_0] + 0.00793966 ACP [cytosol_0] + 0.0544956 L-Tryptophan [cytosol_0] + 0.0261242 CTP [cytosol_0] + 0.00180606 Isoheptadecanoyllipoteichoic acid (n=24), linked, unsubstituted [cytosol_0] + 0.0134367 TTP [cytosol_0] + 0.00793966 Zn2+ [cytosol_0] + 0.00793966 Mg [cytosol_0] + 0.267561 L-Alanine [cytosol_0] + 0.00858713 Dianteisoheptadecanoylphosphatidylethanolamine [cytosol_0] + 0.00793966 Riboflavin [cytosol_0] + 0.148326 L-Aspartate [cytosol_0] + 0.00793966 NADP [cytosol_0] -> 0.184893 PPi [cytosol_0] + Biomass [cytosol_0] + 0.00793966 Dimethylbenzimidazole [cytosol_0] + CO2 [extracellular_0] + 0.00793966 apo-ACP [cytosol_0] + 45.354 H2O [cytosol_0] + 0.00793966 Cobinamide [cytosol_0] + 41.257 ADP [cytosol_0] + 41.2491 Phosphate [cytosol_0] + 0.00722423 Peptidoglycan polymer (n-1 subunits) [cytosol_0]

7. Peptidoglycan subunit synthesis
   Undecaprenyl-diphospho-N-acetylmuramoyl--N-acetylglucosamine-L-ala-D-glu-meso-2-6-diaminopimeloyl-D-ala-D-ala + Peptidoglycan polymer (n-1 subunits) <-> Peptidoglycan polymer (n subunits) + Bactoprenyl diphosphate  (cytosol_0)
   Genes: fig_6666666_941699_peg_1295

8. Teichoic acid (glucose substituted) export, EC 3.6.3.40
   Prenol-45n teichoic acid-glucose substituted + Peptidoglycan polymer (n-1 subunits) -> Undecaprenylphosphate + glycerol teichoic acid (n=45), linked, glucose substituted  (cytosol_0)

9. Teichoic acid (D-alanine substituted) export, EC 3.6.3.40
   Prenol-45n teichoic acid-alanine substituted + Peptidoglycan polymer (n-1 subunits) -> Undecaprenylphosphate + glycerol teichoic acid (n=45), linked, D-ala substituted  (cytosol_0)

10. Teichoic acid (unsubstituted) export, EC 3.6.3.40
   Peptidoglycan polymer (n-1 subunits) + Prenol-45n teichoic acid -> Undecaprenylphosphate + glycerol teichoic acid (n=45), linked, unsubstituted  (cytosol_0)

11. stearoyl-cardiolipin synthase
   2 Phosphatidylglycerol dioctadecanoyl -> Stearoylcardiolipin (B. subtilis) + Glycerol  (cytosol_0)

12. Lysophospholipase L1 (2-acylglycerophosphotidate, n-C16:0) (periplasm), EC 3.1.1.5
   H2O + 1-hexadecanoyl-sn-glycerol 3-phosphate <-> Glycerol-3-phosphate + Palmitate + H+  (cytosol_0)
   Genes: fig_6666666_941699_peg_1007

13. Lysophospholipase L2 (2-acylglycerophosphotidate, n-C12:0), EC 3.1.1.5
   2-dodecanoyl-sn-glycerol 3-phosphate + H2O <-> ddca + Glycerol-3-phosphate + H+  (cytosol_0)
   Genes: fig_6666666_941699_peg_1007

14. Phosphatidylglycerol synthase (n-C16:1), EC 2.7.8.5
   CDP-1,2-dihexadec-9-enoylglycerol + Glycerol-3-phosphate <-> Phosphatidylglycerophosphate dihexadec-9-enoyl + CMP  (cytosol_0)
   Genes: fig_6666666_941699_peg_1160 or fig_6666666_941699_peg_1425

15. isotetradecanoyl-CDPdiacylglycerol:sn-glycerol-3-phosphate 3-phosphatidyltransferase, EC 2.7.8.5
   CDP-1,2-diisotetradecanoylglycerol + Glycerol-3-phosphate <-> CMP + Diisotetradecanoylphosphatidylglycerophosphate  (cytosol_0)
   Genes: fig_6666666_941699_peg_1160 or fig_6666666_941699_peg_1425

16. anteisopentadecanoyl-CDPdiacylglycerol:sn-glycerol-3-phosphate 3-phosphatidyltransferase, EC 2.7.8.5
   CDP-1,2-dianteisopentadecanoylglycerol + Glycerol-3-phosphate <-> CMP + Dianteisopentadecanoylphosphatidylglycerophosphate  (cytosol_0)
   Genes: fig_6666666_941699_peg_1160 or fig_6666666_941699_peg_1425

17. anteisoheptadecanoyl-glycerol-3-phosphate O-acyltransferase, EC 2.3.1.15
   fa12coa + Glycerol-3-phosphate -> CoA + 1-anteisoheptadecanoyl-sn-glycerol 3-phosphate  (cytosol_0)

18. anteisoheptadecanoyl-1-acylglycerol-3-phosphate O-acyltransferase, EC 2.3.1.51
   fa12coa + 1-anteisoheptadecanoyl-sn-glycerol 3-phosphate -> CoA + 1,2-dianteisoheptadecanoyl-sn-glycerol 3-phosphate  (cytosol_0)

19. anteisoheptadecanoyl-phosphatidate cytidylyltransferase, EC 2.7.7.41
   CTP + 1,2-dianteisoheptadecanoyl-sn-glycerol 3-phosphate <-> PPi + CDP-1,2-dianteisoheptadecanoylglycerol  (cytosol_0)
   Genes: fig_6666666_941699_peg_1140

20. anteisoheptadecanoyl-CDPdiacylglycerol-serine O-phosphatidyltransferase, EC 2.7.8.8
   L-Serine + CDP-1,2-dianteisoheptadecanoylglycerol -> Dianteisoheptadecanoylphosphatidylserine + CMP + H+  (cytosol_0)

21. anteisoheptadecanoyl-phosphatidylserine decarboxylase, EC 4.1.1.65
   Dianteisoheptadecanoylphosphatidylserine + 2 H+ -> Dianteisoheptadecanoylphosphatidylethanolamine + CO2  (cytosol_0)

22. anteisoheptadecanoyl-CDPdiacylglycerol:sn-glycerol-3-phosphate 3-phosphatidyltransferase, EC 2.7.8.5
   CDP-1,2-dianteisoheptadecanoylglycerol + Glycerol-3-phosphate <-> CMP + Dianteisoheptadecanoylphosphatidylglycerophosphate  (cytosol_0)
   Genes: fig_6666666_941699_peg_1160 or fig_6666666_941699_peg_1425

23. anteisoheptadecanoyl-Phosphatidylglycerophosphate phosphohydrolase, EC 3.1.3.27
   H2O + Dianteisoheptadecanoylphosphatidylglycerophosphate -> Dianteisoheptadecanoylphosphatidylglycerol + Phosphate + H+  (cytosol_0)

24. anteisoheptadecanoyl-cardiolipin synthase
   2 Dianteisoheptadecanoylphosphatidylglycerol -> Glycerol + Anteisoheptadecanoylcardiolipin (B. subtilis)  (cytosol_0)

25. anteisoheptadecanoyl-Diacylglycerol kinase, EC 2.7.1.107
   ATP + 1,2-Dianteisoheptadecanoyl-sn-glycerol <-> ADP + 1,2-dianteisoheptadecanoyl-sn-glycerol 3-phosphate  (cytosol_0)
   Genes: fig_6666666_941699_peg_1312

26. Lysophospholipase L2 (2-acylglycerophosphotidate, n-C16:0), EC 3.1.1.5
   H2O + 2-hexadecanoyl-sn-glycerol 3-phosphate <-> Glycerol-3-phosphate + Palmitate + H+  (cytosol_0)
   Genes: fig_6666666_941699_peg_1007

27. Phosphatidylglycerol synthase (n-C14:0), EC 2.7.8.5
   CDP-1,2-ditetradecanoylglycerol + Glycerol-3-phosphate <-> CMP + Phosphatidylglycerophosphate ditetradecanoyl  (cytosol_0)
   Genes: fig_6666666_941699_peg_1160 or fig_6666666_941699_peg_1425

28. Phosphatidylglycerol synthase (n-C14:1), EC 2.7.8.5
   CDP-1,2-ditetradec-7-enoylglycerol + Glycerol-3-phosphate <-> Phosphatidylglycerophosphate ditetradec-7-enoyl + CMP  (cytosol_0)
   Genes: fig_6666666_941699_peg_1160 or fig_6666666_941699_peg_1425

29. Lysophospholipase L1 (2-acylglycerophosphotidate, n-C16:1) (periplasm), EC 3.1.1.5
   1-hexadec-9-enoyl-sn-glycerol 3-phosphate + H2O <-> Glycerol-3-phosphate + hexadecenoate + H+  (cytosol_0)
   Genes: fig_6666666_941699_peg_1007

30. Lysophospholipase L2 (2-acylglycerophosphotidate, n-C18:0), EC 3.1.1.5
   H2O + 2-octadecanoyl-sn-glycerol 3-phosphate <-> Glycerol-3-phosphate + ocdca + H+  (cytosol_0)
   Genes: fig_6666666_941699_peg_1007

31. isohexadecanoyl-CDPdiacylglycerol:sn-glycerol-3-phosphate 3-phosphatidyltransferase, EC 2.7.8.5
   CDP-1,2-diisohexadecanoylglycerol + Glycerol-3-phosphate <-> CMP + Diisohexadecanoylphosphatidylglycerophosphate  (cytosol_0)
   Genes: fig_6666666_941699_peg_1160 or fig_6666666_941699_peg_1425

32. Lysophospholipase L1 (2-acylglycerophosphotidate, n-C18:1) (periplasm), EC 3.1.1.5
   1-octadec-11-enoyl-sn-glycerol 3-phosphate + H2O <-> octadecenoate + Glycerol-3-phosphate + H+  (cytosol_0)
   Genes: fig_6666666_941699_peg_1007

33. Phosphatidylglycerol synthase (n-C18:1), EC 2.7.8.5
   CDP-1,2-dioctadec-11-enoylglycerol + Glycerol-3-phosphate <-> Phosphatidylglycerophosphate dioctadec-11-enoyl + CMP  (cytosol_0)
   Genes: fig_6666666_941699_peg_1160 or fig_6666666_941699_peg_1425

34. isopentadecanoyl-CDPdiacylglycerol:sn-glycerol-3-phosphate 3-phosphatidyltransferase, EC 2.7.8.5
   Glycerol-3-phosphate + CDP-1,2-diisopentadecanoylglycerol <-> CMP + Diisopentadecanoylphosphatidylglycerophosphate  (cytosol_0)
   Genes: fig_6666666_941699_peg_1160 or fig_6666666_941699_peg_1425

35. Lysophospholipase L2 (2-acylglycerophosphotidate, n-C14:0), EC 3.1.1.5
   H2O + 2-tetradecanoyl-sn-glycerol 3-phosphate <-> Glycerol-3-phosphate + Myristic acid + H+  (cytosol_0)
   Genes: fig_6666666_941699_peg_1007

36. isoheptadecanoyl-glycerol-3-phosphate O-acyltransferase, EC 2.3.1.15
   fa11coa + Glycerol-3-phosphate -> CoA + 1-isoheptadecanoyl-sn-glycerol 3-phosphate  (cytosol_0)

37. isoheptadecanoyl-1-acylglycerol-3-phosphate O-acyltransferase, EC 2.3.1.51
   fa11coa + 1-isoheptadecanoyl-sn-glycerol 3-phosphate -> CoA + 1,2-diisoheptadecanoyl-sn-glycerol 3-phosphate  (cytosol_0)

38. isoheptadecanoyl-Diacylglycerol kinase, EC 2.7.1.107
   ATP + 1,2-Diisoheptadecanoyl-sn-glycerol <-> ADP + 1,2-diisoheptadecanoyl-sn-glycerol 3-phosphate  (cytosol_0)
   Genes: fig_6666666_941699_peg_1312

39. isoheptadecanoyl-phosphatidate cytidylyltransferase, EC 2.7.7.41
   CTP + 1,2-diisoheptadecanoyl-sn-glycerol 3-phosphate <-> PPi + CDP-1,2-diisoheptadecanoylglycerol  (cytosol_0)
   Genes: fig_6666666_941699_peg_1140

40. isoheptadecanoyl-CDPdiacylglycerol-serine O-phosphatidyltransferase, EC 2.7.8.8
   L-Serine + CDP-1,2-diisoheptadecanoylglycerol -> CMP + Diisoheptadecanoylphosphatidylserine + H+  (cytosol_0)

41. isoheptadecanoyl-phosphatidylserine decarboxylase, EC 4.1.1.65
   Diisoheptadecanoylphosphatidylserine + 2 H+ -> Diisoheptadecanoylphosphatidylethanolamine + CO2  (cytosol_0)

42. isoheptadecanoyl-CDPdiacylglycerol:sn-glycerol-3-phosphate 3-phosphatidyltransferase, EC 2.7.8.5
   Glycerol-3-phosphate + CDP-1,2-diisoheptadecanoylglycerol <-> CMP + Diisoheptadecanoylphosphatidylglycerophosphate  (cytosol_0)
   Genes: fig_6666666_941699_peg_1160 or fig_6666666_941699_peg_1425

43. isoheptadecanoyl-Phosphatidylglycerophosphate phosphohydrolase, EC 3.1.3.27
   Diisoheptadecanoylphosphatidylglycerophosphate + H2O -> Diisoheptadecanoylphosphatidylglycerol + Phosphate + H+  (cytosol_0)

44. isoheptadecanoyl-cardiolipin synthase
   2 Diisoheptadecanoylphosphatidylglycerol -> Glycerol + Isoheptadecanoylcardiolipin (B. subtilis)  (cytosol_0)

45. Phosphatidylglycerol synthase (n-C16:0), EC 2.7.8.5
   CDP-1,2-dihexadecanoylglycerol + Glycerol-3-phosphate <-> CMP + Phosphatidylglycerophosphate dihexadecanoyl  (cytosol_0)
   Genes: fig_6666666_941699_peg_1160 or fig_6666666_941699_peg_1425

46. Lysophospholipase L1 (2-acylglycerophosphotidate, n-C12:0) (periplasm), EC 3.1.1.5
   1-dodecanoyl-sn-glycerol 3-phosphate + H2O <-> ddca + Glycerol-3-phosphate + H+  (cytosol_0)
   Genes: fig_6666666_941699_peg_1007

47. glycerol-3-phosphate acyltransferase (C18:0), EC 2.3.1.15
   Glycerol-3-phosphate + Octadecanoyl-ACP -> ACP + 1-octadecanoyl-sn-glycerol 3-phosphate  (cytosol_0)

48. 2-methylpropionyl-CoA:[acyl-carrier-protein] transferase, EC 2.3.1.0
   ACP + Isobutyryl-CoA <-> CoA + isobutyryl-ACP  (cytosol_0)
   Genes: fig_6666666_941699_peg_1711

49. 2-methylpropionyl-ACP:malonyl-[acyl-carrier-protein] C-acyltransferase (decarboxylating), EC 2.3.1.0
   isobutyryl-ACP + Malonyl-acyl-carrierprotein- + H+ -> ACP + 4-methyl-3-oxo-pentanoyl-ACP + CO2  (cytosol_0)
   Genes: fig_6666666_941699_peg_1713 and fig_6666666_941699_peg_1708

50. 12-methyl-tridecanoyl-ACP:[acyl-carrier-protein] transferase, EC 2.3.1.0
   CoA + 12-methyl-tridecanoyl-ACP <-> fa1coa + ACP  (cytosol_0)
   Genes: fig_6666666_941699_peg_1711

51. 3-methylbutanoyl-CoA:[acyl-carrier-protein] transferase, EC 2.3.1.0
   ACP + Isovaleryl-CoA <-> CoA + isovaleryl-ACP  (cytosol_0)
   Genes: fig_6666666_941699_peg_1711

52. 3-methylbutanoyl-ACP:malonyl-[acyl-carrier-protein] C-acyltransferase (decarboxylating), EC 2.3.1.0
   Malonyl-acyl-carrierprotein- + isovaleryl-ACP + H+ -> ACP + 5-methyl-3-oxo-hexanoyl-ACP + CO2  (cytosol_0)
   Genes: fig_6666666_941699_peg_1713 and fig_6666666_941699_peg_1708

53. 12-methyl-tetra-decanoyl-ACP:[acyl-carrier-protein] transferase, EC 2.3.1.0
   CoA + 12-methyl-tetra-decanoyl-ACP <-> ACP + fa4coa  (cytosol_0)
   Genes: fig_6666666_941699_peg_1711

54. 13-methyl-tetra-decanoyl-ACP:[acyl-carrier-protein] transferase, EC 2.3.1.0
   CoA + 13-methyl-tetra-decanoyl-ACP <-> ACP + fa3coa  (cytosol_0)
   Genes: fig_6666666_941699_peg_1711

55. 2-methylbutanoyl-CoA:[acyl-carrier-protein] transferase, EC 2.3.1.0
   ACP + 2-Methylbutyryl-CoA <-> 2-methylbutyryl-ACP + CoA  (cytosol_0)
   Genes: fig_6666666_941699_peg_1711

56. 4-methyl-3-oxo-hexanoyl-ACP:malonyl-[acyl-carrier-protein] C-acyltransferase (decarboxylating), EC 2.3.1.0
   2-methylbutyryl-ACP + Malonyl-acyl-carrierprotein- + H+ -> ACP + 4-methyl-3-oxo-hexanoyl-ACP + CO2  (cytosol_0)
   Genes: fig_6666666_941699_peg_1713 and fig_6666666_941699_peg_1708

57. 14-methyl-pentadecanoyl-ACP:[acyl-carrier-protein] transferase, EC 2.3.1.0
   CoA + 14-methyl-pentadecanoyl-ACP <-> ACP + fa6coa  (cytosol_0)
   Genes: fig_6666666_941699_peg_1711

58. 15-methyl-hexa-decanoyl-ACP:[acyl-carrier-protein] transferase, EC 2.3.1.0
   CoA + 15-methyl-hexa-decanoyl-ACP <-> ACP + fa11coa  (cytosol_0)
   Genes: fig_6666666_941699_peg_1711

59. 14-methyl-hexa-decanoyl-ACP:[acyl-carrier-protein] transferase, EC 2.3.1.0
   CoA + 14-methyl-hexa-decanoyl-ACP <-> fa12coa + ACP  (cytosol_0)
   Genes: fig_6666666_941699_peg_1711

60. stearyl-ACP:[acyl-carrier-protein] transferase, EC 2.3.1.3
   CoA + Octodecanoyl-ACP <-> ACP + strcoa  (cytosol_0)
   Genes: fig_6666666_941699_peg_1711

61. Acyl carrier protein acetyltransferase
   Myristoyl-ACP + CoA <-> ACP + Myristoyl-CoA  (cytosol_0)
   Genes: fig_6666666_941699_peg_1711

62. 4-methyl-3-oxo-hexanoyl-ACP:NADP+ oxidoreductase, EC 1.1.1.0
   NADPH + 4-methyl-3-oxo-hexanoyl-ACP + H+ -> 4-methyl-3-hydroxy-hexanoyl-ACP + NADP  (cytosol_0)

63. 4-methyl-3-hydroxy-hexanoyl-ACP hydro-lyase, EC 4.2.1.0
   4-methyl-3-hydroxy-hexanoyl-ACP -> H2O + 4-methyl-trans-hex-2-enoyl-ACP  (cytosol_0)

64. 4-methyl-trans-hex-2-enoyl-ACP:NAD+ oxidoreductase (A-specific), EC 1.3.1.0
   NADH + 4-methyl-trans-hex-2-enoyl-ACP + H+ -> NAD + 4-methyl-hexanoyl-ACP  (cytosol_0)

65. 4-methyl-hexanoyl-ACP:malonyl-[acyl-carrier-protein] C-acyltransferase (decarboxylating), EC 2.3.1.0
   Malonyl-acyl-carrierprotein- + 4-methyl-hexanoyl-ACP + H+ -> ACP + 6-methyl-3-oxo-octanoyl-ACP + CO2  (cytosol_0)
   Genes: fig_6666666_941699_peg_1713 and fig_6666666_941699_peg_1708

66. 6-methyl-3-oxo-octanoyl-ACP:NADP+ oxidoreductase, EC 1.1.1.0
   NADPH + 6-methyl-3-oxo-octanoyl-ACP + H+ -> 6-methyl-3-hydroxy-octanoyl-ACP + NADP  (cytosol_0)

67. 6-methyl-3-hydroxy-octanoyl-ACP hydro-lyase, EC 4.2.1.0
   6-methyl-3-hydroxy-octanoyl-ACP -> 6-methyl-trans-oct-2-enoyl-ACP + H2O  (cytosol_0)

68. 6-methyl-trans-oct-2-enoyl-ACP:NAD+ oxidoreductase (A-specific), EC 1.3.1.0
   NADH + 6-methyl-trans-oct-2-enoyl-ACP + H+ -> NAD + 6-methyl-octanoyl-ACP  (cytosol_0)

69. 6-methyl-octanoyl-ACP:malonyl-[acyl-carrier-protein] C-acyltransferase (decarboxylating), EC 2.3.1.0
   6-methyl-octanoyl-ACP + Malonyl-acyl-carrierprotein- + H+ -> 8-methyl-3-oxo-decanoyl-ACP + ACP + CO2  (cytosol_0)
   Genes: fig_6666666_941699_peg_1713 and fig_6666666_941699_peg_1708

70. 8-methyl-3-oxo-decanoyl-ACP:NADP+ oxidoreductase, EC 1.1.1.0
   NADPH + 8-methyl-3-oxo-decanoyl-ACP + H+ -> 8-methyl-3-hydroxy-decanoyl-ACP + NADP  (cytosol_0)

71. 8-methyl-3-hydroxy-decanoyl-ACP hydro-lyase, EC 4.2.1.0
   8-methyl-3-hydroxy-decanoyl-ACP -> 8-methyl-trans-dec-2-enoyl-ACP + H2O  (cytosol_0)

72. 8-methyl-trans-dec-2-enoyl-ACP:NAD+ oxidoreductase (A-specific), EC 1.3.1.0
   NADH + 8-methyl-trans-dec-2-enoyl-ACP + H+ -> NAD + 8-methyl-decanoyl-ACP  (cytosol_0)

73. 8-methyl-decanoyl-ACP:malonyl-[acyl-carrier-protein] C-acyltransferase (decarboxylating), EC 2.3.1.0
   8-methyl-decanoyl-ACP + Malonyl-acyl-carrierprotein- + H+ -> ACP + 10-methyl-3-oxo-dodecanoyl-ACP + CO2  (cytosol_0)
   Genes: fig_6666666_941699_peg_1713 and fig_6666666_941699_peg_1708

74. 10-methyl-3-oxo-dodecanoyl-ACP:NADP+ oxidoreductase, EC 1.1.1.0
   NADPH + 10-methyl-3-oxo-dodecanoyl-ACP + H+ -> 10-methyl-3-hydroxy-dodecanoyl-ACP + NADP  (cytosol_0)

75. 10-methyl-3-hydroxy-dodecanoyl-ACP hydro-lyase, EC 4.2.1.0
   10-methyl-3-hydroxy-dodecanoyl-ACP -> H2O + 10-methyl-trans-dodec-2-enoyl-ACP  (cytosol_0)

76. 10-methyl-trans-dodec-2-enoyl-ACP:NAD+ oxidoreductase (A-specific), EC 1.3.1.0
   NADH + 10-methyl-trans-dodec-2-enoyl-ACP + H+ -> NAD + 10-methyl-dodecanoyl-ACP  (cytosol_0)

77. 10-methyl-dodecanoyl-ACP:malonyl-[acyl-carrier-protein] C-acyltransferase (decarboxylating), EC 2.3.1.0
   10-methyl-dodecanoyl-ACP + Malonyl-acyl-carrierprotein- + H+ -> ACP + 12-methyl-3-oxo-tetra-decanoyl-ACP + CO2  (cytosol_0)
   Genes: fig_6666666_941699_peg_1713 and fig_6666666_941699_peg_1708

78. 12-methyl-3-oxo-tetra-decanoyl-ACP:NADP+ oxidoreductase, EC 1.1.1.0
   NADPH + 12-methyl-3-oxo-tetra-decanoyl-ACP + H+ -> 12-methyl-3-hydroxy-tetra-decanoyl-ACP + NADP  (cytosol_0)

79. 12-methyl-3-hydroxy-tetra-decanoyl-ACP hydro-lyase, EC 4.2.1.0
   12-methyl-3-hydroxy-tetra-decanoyl-ACP -> H2O + 12-methyl-trans-tetra-dec-2-enoyl-ACP  (cytosol_0)

80. 12-methyl-trans-tetra-dec-2-enoyl-ACP:NAD+ oxidoreductase (A-specific), EC 1.3.1.0
   NADH + 12-methyl-trans-tetra-dec-2-enoyl-ACP + H+ -> NAD + 12-methyl-tetra-decanoyl-ACP  (cytosol_0)

81. 12-methyl-tetra-decanoyl-ACP:malonyl-[acyl-carrier-protein] C-acyltransferase (decarboxylating), EC 2.3.1.0
   Malonyl-acyl-carrierprotein- + 12-methyl-tetra-decanoyl-ACP + H+ -> ACP + 14-methyl-3-oxo-hexa-decanoyl-ACP + CO2  (cytosol_0)
   Genes: fig_6666666_941699_peg_1713 and fig_6666666_941699_peg_1708

82. 14-methyl-3-oxo-hexa-decanoyl-ACP:NADP+ oxidoreductase, EC 1.1.1.0
   NADPH + 14-methyl-3-oxo-hexa-decanoyl-ACP + H+ -> 14-methyl-3-hydroxy-hexa-decanoyl-ACP + NADP  (cytosol_0)

83. 14-methyl-3-hydroxy-hexa-decanoyl-ACP hydro-lyase, EC 4.2.1.0
   14-methyl-3-hydroxy-hexa-decanoyl-ACP -> H2O + 14-methyl-trans-hexa-dec-2-enoyl-ACP  (cytosol_0)

84. 14-methyl-trans-hexa-dec-2-enoyl-ACP:NAD+ oxidoreductase (A-specific), EC 1.3.1.0
   NADH + 14-methyl-trans-hexa-dec-2-enoyl-ACP + H+ -> NAD + 14-methyl-hexa-decanoyl-ACP  (cytosol_0)

85. 5-methyl-3-oxo-hexanoyl-ACP:NADP+ oxidoreductase, EC 1.1.1.0
   NADPH + 5-methyl-3-oxo-hexanoyl-ACP + H+ -> 5-methyl-3-hydroxy-hexanoyl-ACP + NADP  (cytosol_0)

86. 5-methyl-3-hydroxy-hexanoyl-ACP hydro-lyase, EC 4.2.1.0
   5-methyl-3-hydroxy-hexanoyl-ACP -> H2O + 5-methyl-trans-hex-2-enoyl-ACP  (cytosol_0)

87. 5-methyl-trans-hex-2-enoyl-ACP:NAD+ oxidoreductase (A-specific), EC 1.3.1.0
   NADH + 5-methyl-trans-hex-2-enoyl-ACP + H+ -> NAD + 5-methyl-hexanoyl-ACP  (cytosol_0)

88. 5-methyl-hexanoyl-ACP:malonyl-[acyl-carrier-protein] C-acyltransferase (decarboxylating), EC 2.3.1.0
   5-methyl-hexanoyl-ACP + Malonyl-acyl-carrierprotein- + H+ -> 7-methyl-3-oxo-octanoyl-ACP + ACP + CO2  (cytosol_0)
   Genes: fig_6666666_941699_peg_1713 and fig_6666666_941699_peg_1708

89. 7-methyl-3-oxo-octanoyl-ACP:NADP+ oxidoreductase, EC 1.1.1.0
   NADPH + 7-methyl-3-oxo-octanoyl-ACP + H+ -> 7-methyl-3-hydroxy-octanoyl-ACP + NADP  (cytosol_0)

90. 7-methyl-3-hydroxy-octanoyl-ACP hydro-lyase, EC 4.2.1.0
   7-methyl-3-hydroxy-octanoyl-ACP -> H2O + 7-methyl-trans-oct-2-enoyl-ACP  (cytosol_0)

91. 7-methyl-trans-oct-2-enoyl-ACP:NAD+ oxidoreductase (A-specific), EC 1.3.1.0
   NADH + 7-methyl-trans-oct-2-enoyl-ACP + H+ -> NAD + 7-methyl-octanoyl-ACP  (cytosol_0)

92. 7-methyl-octanoyl-ACP:malonyl-[acyl-carrier-protein] C-acyltransferase (decarboxylating), EC 2.3.1.0
   7-methyl-octanoyl-ACP + Malonyl-acyl-carrierprotein- + H+ -> ACP + 9-methyl-3-oxo-decanoyl-ACP + CO2  (cytosol_0)
   Genes: fig_6666666_941699_peg_1713 and fig_6666666_941699_peg_1708

93. 9-methyl-3-oxo-decanoyl-ACP:NADP+ oxidoreductase, EC 1.1.1.0
   NADPH + 9-methyl-3-oxo-decanoyl-ACP + H+ -> 9-methyl-3-hydroxy-decanoyl-ACP + NADP  (cytosol_0)

94. 9-methyl-3-hydroxy-decanoyl-ACP hydro-lyase, EC 4.2.1.0
   9-methyl-3-hydroxy-decanoyl-ACP -> H2O + 9-methyl-trans-dec-2-enoyl-ACP  (cytosol_0)

95. 9-methyl-trans-dec-2-enoyl-ACP:NAD+ oxidoreductase (A-specific), EC 1.3.1.0
   NADH + 9-methyl-trans-dec-2-enoyl-ACP + H+ -> NAD + 9-methyl-decanoyl-ACP  (cytosol_0)

96. 9-methyl-decanoyl-ACP:malonyl-[acyl-carrier-protein] C-acyltransferase (decarboxylating), EC 2.3.1.0
   9-methyl-decanoyl-ACP + Malonyl-acyl-carrierprotein- + H+ -> 11-methyl-3-oxo-dodecanoyl-ACP + ACP + CO2  (cytosol_0)
   Genes: fig_6666666_941699_peg_1713 and fig_6666666_941699_peg_1708

97. 11-methyl-3-oxo-dodecanoyl-ACP:NADP+ oxidoreductase, EC 1.1.1.0
   NADPH + 11-methyl-3-oxo-dodecanoyl-ACP + H+ -> 11-methyl-3-hydroxy-dodecanoyl-ACP + NADP  (cytosol_0)

98. 11-methyl-3-hydroxy-dodecanoyl-ACP hydro-lyase, EC 4.2.1.0
   11-methyl-3-hydroxy-dodecanoyl-ACP -> 11-methyl-trans-dodec-2-enoyl-ACP + H2O  (cytosol_0)

99. 11-methyl-trans-dodec-2-enoyl-ACP:NAD+ oxidoreductase (A-specific), EC 1.3.1.0
   NADH + 11-methyl-trans-dodec-2-enoyl-ACP + H+ -> 11-methyl-dodecanoyl-ACP + NAD  (cytosol_0)

100. 11-methyl-dodecanoyl-ACP:malonyl-[acyl-carrier-protein] C-acyltransferase (decarboxylating), EC 2.3.1.0
   11-methyl-dodecanoyl-ACP + Malonyl-acyl-carrierprotein- + H+ -> 13-methyl-3-oxo-tetra-decanoyl-ACP + ACP + CO2  (cytosol_0)
   Genes: fig_6666666_941699_peg_1713 and fig_6666666_941699_peg_1708

101. 13-methyl-3-oxo-tetra-decanoyl-ACP:NADP+ oxidoreductase, EC 1.1.1.0
   NADPH + 13-methyl-3-oxo-tetra-decanoyl-ACP + H+ -> 13-methyl-3-hydroxy-tetra-decanoyl-ACP + NADP  (cytosol_0)

102. 13-methyl-3-hydroxy-tetra-decanoyl-ACP hydro-lyase, EC 4.2.1.0
   13-methyl-3-hydroxy-tetra-decanoyl-ACP -> 13-methyl-trans-tetra-dec-2-enoyl-ACP + H2O  (cytosol_0)

103. 13-methyl-trans-tetra-dec-2-enoyl-ACP:NAD+ oxidoreductase (A-specific), EC 1.3.1.0
   NADH + 13-methyl-trans-tetra-dec-2-enoyl-ACP + H+ -> NAD + 13-methyl-tetra-decanoyl-ACP  (cytosol_0)

104. 13-methyl-tetra-decanoyl-ACP:malonyl-[acyl-carrier-protein] C-acyltransferase (decarboxylating), EC 2.3.1.0
   13-methyl-tetra-decanoyl-ACP + Malonyl-acyl-carrierprotein- + H+ -> ACP + 15-methyl-3-oxo-hexa-decanoyl-ACP + CO2  (cytosol_0)
   Genes: fig_6666666_941699_peg_1713 and fig_6666666_941699_peg_1708

105. 15-methyl-3-oxo-hexa-decanoyl-ACP:NADP+ oxidoreductase, EC 1.1.1.0
   NADPH + 15-methyl-3-oxo-hexa-decanoyl-ACP + H+ -> 15-methyl-3-hydroxy-hexa-decanoyl-ACP + NADP  (cytosol_0)

106. 15-methyl-3-hydroxy-hexa-decanoyl-ACP hydro-lyase, EC 4.2.1.0
   15-methyl-3-hydroxy-hexa-decanoyl-ACP -> 15-methyl-trans-hexa-dec-2-enoyl-ACP + H2O  (cytosol_0)

107. 15-methyl-trans-hexa-dec-2-enoyl-ACP:NAD+ oxidoreductase (A-specific), EC 1.3.1.0
   NADH + 15-methyl-trans-hexa-dec-2-enoyl-ACP + H+ -> NAD + 15-methyl-hexa-decanoyl-ACP  (cytosol_0)

108. 1-octadecanoyl-sn-glycerol 3-phosphate O-acyltransferase (n-C18:0), EC 2.3.1.51
   1-octadecanoyl-sn-glycerol 3-phosphate + Octadecanoyl-ACP -> ACP + 1,2-dioctadecanoyl-sn-glycerol 3-phosphate  (cytosol_0)

109. CDP-diacylglycerol synthetase (n-C18:0), EC 2.7.7.41
   CTP + 1,2-dioctadecanoyl-sn-glycerol 3-phosphate <-> PPi + CDP-1,2-dioctadecanoylglycerol  (cytosol_0)
   Genes: fig_6666666_941699_peg_1140

110. Phosphatidylserine syntase (n-C18:0), EC 2.7.8.8
   CDP-1,2-dioctadecanoylglycerol + L-Serine -> phosphatidylserine dioctadecanoyl + CMP + H+  (cytosol_0)

111. Phosphatidylserine decarboxylase (n-C18:0), EC 4.1.1.65
   phosphatidylserine dioctadecanoyl + 2 H+ -> phosphatidylethanolamine dioctadecanoyl + CO2  (cytosol_0)

112. diacylglycerol kinase (n-C18:0), EC 2.7.1.107
   ATP + 1,2-Diacyl-sn-glycerol dioctadecanoyl <-> ADP + 1,2-dioctadecanoyl-sn-glycerol 3-phosphate  (cytosol_0)
   Genes: fig_6666666_941699_peg_1312

113. Lysophospholipase L2 (2-acylglycerophosphotidate, n-C16:1), EC 3.1.1.5
   H2O + 2-hexadec-9-enoyl-sn-glycerol 3-phosphate <-> Glycerol-3-phosphate + hexadecenoate + H+  (cytosol_0)
   Genes: fig_6666666_941699_peg_1007

114. Phosphatidylglycerol synthase (n-C12:0), EC 2.7.8.5
   CDP-1,2-didodecanoylglycerol + Glycerol-3-phosphate <-> Phosphatidylglycerophosphate didodecanoyl + CMP  (cytosol_0)
   Genes: fig_6666666_941699_peg_1160 or fig_6666666_941699_peg_1425

115. Lysophospholipase L2 (2-acylglycerophosphoglycerol, n-C16:1), EC 3.1.1.5
   H2O + 2-Acyl-sn-glycero-3-phosphoglycerol hexadec-9-enoyl <-> Glycerophosphoglycerol + hexadecenoate + H+  (cytosol_0)
   Genes: fig_6666666_941699_peg_1007

116. Lysophospholipase L2 (2-acylglycerophosphoglycerol, n-C12:0), EC 3.1.1.5
   2-Acyl-sn-glycero-3-phosphoglycerol dodecanoyl + H2O <-> Glycerophosphoglycerol + ddca + H+  (cytosol_0)
   Genes: fig_6666666_941699_peg_1007

117. Lysophospholipase L1 (2-acylglycerophosphoethanolamine, n-C12:0) (periplasm), EC 3.1.1.5
   H2O + 1-Acyl-sn-glycero-3-phosphoethanolamine dodecanoyl <-> ddca + Glycerophosphoethanolamine + H+  (cytosol_0)
   Genes: fig_6666666_941699_peg_1007

118. Lysophospholipase L1 (2-acylglycerophosphoethanolamine, n-C14:1) (periplasm), EC 3.1.1.5
   H2O + 1-Acyl-sn-glycero-3-phosphoethanolamine tetradec-7-enoyl <-> tetradecenoate + Glycerophosphoethanolamine + H+  (cytosol_0)
   Genes: fig_6666666_941699_peg_1007

119. Lysophospholipase L2 (2-acylglycerophosphoethanolamine, n-C14:0), EC 3.1.1.5
   2-Acyl-sn-glycero-3-phosphoethanolamine tetradecanoyl + H2O <-> Glycerophosphoethanolamine + Myristic acid + H+  (cytosol_0)
   Genes: fig_6666666_941699_peg_1007

120. Lysophospholipase L1 (2-acylglycerophosphoethanolamine, n-C18:1) (periplasm), EC 3.1.1.5
   H2O + L-2-Lysophosphatidylethanolamine <-> octadecenoate + Glycerophosphoethanolamine + H+  (cytosol_0)
   Genes: fig_6666666_941699_peg_1007

121. Lysophospholipase L2 (2-acylglycerophosphoethanolamine, n-C16:1), EC 3.1.1.5
   H2O + 2-Acyl-sn-glycero-3-phosphoethanolamine hexadec-9-enoyl <-> Glycerophosphoethanolamine + hexadecenoate + H+  (cytosol_0)
   Genes: fig_6666666_941699_peg_1007

122. Lysophospholipase L1 (2-acylglycerophosphoethanolamine, n-C16:1) (periplasm), EC 3.1.1.5
   H2O + 1-Acyl-sn-glycero-3-phosphoethanolamine hexadec-9-enoyl <-> Glycerophosphoethanolamine + hexadecenoate + H+  (cytosol_0)
   Genes: fig_6666666_941699_peg_1007

123. Lysophospholipase L2 (2-acylglycerophosphoethanolamine, n-C18:1), EC 3.1.1.5
   H2O + 2-Acyl-sn-glycero-3-phosphoethanolamine octadec-11-enoyl <-> octadecenoate + Glycerophosphoethanolamine + H+  (cytosol_0)
   Genes: fig_6666666_941699_peg_1007

124. Lysophospholipase L2 (2-acylglycerophosphoethanolamine, n-C12:0), EC 3.1.1.5
   2-Acyl-sn-glycero-3-phosphoethanolamine dodecanoyl + H2O <-> ddca + Glycerophosphoethanolamine + H+  (cytosol_0)
   Genes: fig_6666666_941699_peg_1007

125. Lysophospholipase L2 (2-acylglycerophosphoethanolamine, n-C16:0), EC 3.1.1.5
   H2O + 2-Acyl-sn-glycero-3-phosphoethanolamine (n-C16:0) <-> Glycerophosphoethanolamine + Palmitate + H+  (cytosol_0)
   Genes: fig_6666666_941699_peg_1007

126. Lysophospholipase L1 (2-acylglycerophosphoglycerol, n-C16:0) (periplasm), EC 3.1.1.5
   1-Acyl-sn-glycero-3-phosphoglycerol hexadecanoyl + H2O <-> Glycerophosphoglycerol + Palmitate + H+  (cytosol_0)
   Genes: fig_6666666_941699_peg_1007

127. Lysophospholipase L2 (2-acylglycerophosphoglycerol, n-C16:0), EC 3.1.1.5
   H2O + 2-Acyl-sn-glycero-3-phosphoglycerol hexadecanoyl <-> Glycerophosphoglycerol + Palmitate + H+  (cytosol_0)
   Genes: fig_6666666_941699_peg_1007

128. Lysophospholipase L1 (2-acylglycerophosphoethanolamine, n-C16:0) (periplasm), EC 3.1.1.5
   H2O + 1-Acyl-sn-glycero-3-phosphoethanolamine hexadecanoyl <-> Glycerophosphoethanolamine + Palmitate + H+  (cytosol_0)
   Genes: fig_6666666_941699_peg_1007

129. Lysophospholipase L1 (2-acylglycerophosphoethanolamine, n-C14:0) (periplasm), EC 3.1.1.5
   1-Acyl-sn-glycero-3-phosphoethanolamine tetradecanoyl + H2O <-> Glycerophosphoethanolamine + Myristic acid + H+  (cytosol_0)
   Genes: fig_6666666_941699_peg_1007

130. Lysophospholipase L2 (2-acylglycerophosphoethanolamine, n-C18:0), EC 3.1.1.5
   2-Acyl-sn-glycero-3-phosphoethanolamine (n-C18:0) + H2O <-> Glycerophosphoethanolamine + ocdca + H+  (cytosol_0)
   Genes: fig_6666666_941699_peg_1007

131. Lysophospholipase L1 (2-acylglycerophosphoglycerol, n-C18:0) (periplasm), EC 3.1.1.5
   1-Acyl-sn-glycero-3-phosphoglycerol octadecanoyl + H2O <-> Glycerophosphoglycerol + ocdca + H+  (cytosol_0)
   Genes: fig_6666666_941699_peg_1007

132. Lysophospholipase L2 (2-acylglycerophosphoglycerol, n-C18:0), EC 3.1.1.5
   2-Acyl-sn-glycero-3-phosphoglycerol octadecanoyl + H2O <-> Glycerophosphoglycerol + ocdca + H+  (cytosol_0)
   Genes: fig_6666666_941699_peg_1007

133. Lysophospholipase L1 (2-acylglycerophosphoglycerol, n-C14:0) (periplasm), EC 3.1.1.5
   1-Acyl-sn-glycero-3-phosphoglycerol tetradecanoyl + H2O <-> Glycerophosphoglycerol + Myristic acid + H+  (cytosol_0)
   Genes: fig_6666666_941699_peg_1007

134. Lysophospholipase L2 (2-acylglycerophosphoglycerol, n-C14:0), EC 3.1.1.5
   H2O + 2-Acyl-sn-glycero-3-phosphoglycerol tetradecanoyl <-> Glycerophosphoglycerol + Myristic acid + H+  (cytosol_0)
   Genes: fig_6666666_941699_peg_1007

135. Lysophospholipase L1 (2-acylglycerophosphoglycerol, n-C14:1) (periplasm), EC 3.1.1.5
   H2O + 1-Acyl-sn-glycero-3-phosphoglycerol tetradec-7-enoyl <-> Glycerophosphoglycerol + tetradecenoate + H+  (cytosol_0)
   Genes: fig_6666666_941699_peg_1007

136. Lysophospholipase L1 (2-acylglycerophosphoglycerol, n-C12:0) (periplasm), EC 3.1.1.5
   H2O + 1-Acyl-sn-glycero-3-phosphoglycerol dodecanoyl <-> Glycerophosphoglycerol + ddca + H+  (cytosol_0)
   Genes: fig_6666666_941699_peg_1007

137. Lysophospholipase L1 (2-acylglycerophosphoglycerol, n-C16:1) (periplasm), EC 3.1.1.5
   H2O + 1-Acyl-sn-glycero-3-phosphoglycerol hexadec-9-enoyl <-> Glycerophosphoglycerol + hexadecenoate + H+  (cytosol_0)
   Genes: fig_6666666_941699_peg_1007

138. Lysophospholipase L1 (2-acylglycerophosphoglycerol, n-C18:1) (periplasm), EC 3.1.1.5
   H2O + 1-Acyl-sn-glycero-3-phosphoglycerol octadec-11-enoyl <-> Glycerophosphoglycerol + octadecenoate + H+  (cytosol_0)
   Genes: fig_6666666_941699_peg_1007

139. Lysophospholipase L2 (2-acylglycerophosphoglycerol, n-C18:1), EC 3.1.1.5
   H2O + 2-Acyl-sn-glycero-3-phosphoglycerol octadec-11-enoyl <-> Glycerophosphoglycerol + octadecenoate + H+  (cytosol_0)
   Genes: fig_6666666_941699_peg_1007

140. PPTT, EC 2.5.1.-, 2.5.1.33
   pendp + Isopentenyldiphosphate -> PPi + all-trans-Hexaprenyl diphosphate  (cytosol_0)
   Genes: fig_6666666_941699_peg_1364

141. trans-hexaprenyltranstransferase, EC 2.5.1.-, 2.5.1.30
   all-trans-Hexaprenyl diphosphate + Isopentenyldiphosphate -> PPi + all-trans-Heptaprenyl diphosphate  (cytosol_0)
   Genes: fig_6666666_941699_peg_1364

142. rxn12008, EC 2.5.1.-
   all-trans-Heptaprenyl diphosphate + Isopentenyldiphosphate -> PPi + Farnesylfarnesylgeraniol  (cytosol_0)

143. aminopeptidase, EC 3.4.13.18
   H2O + Ala-Leu -> L-Leucine + L-Alanine  (cytosol_0)
   Genes: fig_6666666_941699_peg_1685 or fig_6666666_941699_peg_776